Organism: Amazona guildingii. Proteins placed by automatic annotation (unreviewed entries).

Sub-pathway: pyruvate from L-alanine
Step 1 of 1: alanine transaminase (EC 2.6.1.2). Genes: Gpt2_0 (AMAGUI_R07387, A0A7L0MJY5), Gpt2_1 (AMAGUI_R08795, A0A7L0MVM9)
  L-alanine + 2-oxoglutarate = pyruvate + L-glutamate [RHEA:19453]

Pathway: L-alanine degradation via transaminase pathway (amino-acid degradation) in Amazona guildingii.
